Organism: Rattus norvegicus (translated from human by orthology)

Regulation collected from pathway and interaction resources:
1. Binding partners, no direction known: Mrpl13 [BioGRID, HINT; PMID 20601428, 33961781]

Target: A6KGS2
Identifier: A6KGS2